Path2Models BMID000000141556: beta-Alanine metabolism
Organism: Bradyrhizobium sp. S23321
9 reactions and 14 genes.
The model assigns no subsystems; reactions are grouped by the KEGG pathway of their KEGG reaction, so a group may be only a fragment of its pathway. Arrows are two-way because the pipeline did not curate directions.

- H2O + 5,6-dihydrouracil ⇌ H(+) + N-carbamoyl-beta-alaninate in the intracellular. 5,6-Dihydrouracil amidohydrolase (EC 3.5.2.2), encoded by S23_47010 or S23_47100. KEGG R02269.
- H2O + acryloyl-CoA(4-) ⇌ 3-hydroxypropanoyl-CoA(4-) in the intracellular. 3-Hydroxypropionyl-CoA hydro-lyase (EC 4.2.1.116, 4.2.1.17), encoded by S23_07750 or S23_15230 or S23_42830 or S23_49640 or S23_55820 or S23_58960. KEGG R03045.
- H(+) + malonyl-CoA(5-) ⇌ CO(2) + acetyl-CoA(4-) in the intracellular. malonyl-CoA carboxy-lyase (acetyl-CoA-forming) (EC 4.1.1.9), encoded by S23_15830. KEGG R00233.
- CoA + 3-oxopropanoate + NAD(+) ⇌ NADH(2-) + CO(2) + acetyl-CoA(4-) in the intracellular. 3-Oxopropanoate:NAD+ oxidoreductase (decarboxylating, CoA-acetylating) (EC 1.2.1.-, 1.2.1.18, 1.2.1.27), encoded by S23_42850. KEGG R00705.
- CO(2) + acetyl-CoA(4-) + NADPH ⇌ CoA + 3-oxopropanoate + NADP(+) in the intracellular. 3-Oxopropanoate:NADP+ oxidoreductase (decarboxylating, CoA-acetylating) (EC 1.2.1.-, 1.2.1.18), encoded by S23_42850. KEGG R00706.
- 3-oxopropanoate + L-alanine zwitterion ⇌ beta-alanine zwitterion + pyruvate in the intracellular. L-Alanine:3-oxopropanoate aminotransferase (EC 2.6.1.18), encoded by S23_58000. KEGG R00907.
- H(+) + diphosphate(3-) + AMP + (R)-pantothenate ⇌ beta-alanine zwitterion + ATP + (R)-pantoate in the intracellular. (R)-Pantoate:beta-alanine ligase (AMP-forming) (EC 6.3.2.1), encoded by S23_30480. KEGG R02473.
- 3-oxopropanoate + L-glutamate ⇌ beta-alanine zwitterion + 2-oxoglutarate in the intracellular. beta-alanine:2-oxoglutarate aminotransferase (EC 2.6.1.19, 2.6.1.55), encoded by S23_58000. KEGG R00908.
- H2O + propane-1,3-diamine + dioxygen ⇌ NH4(+) + hydrogen peroxide + 3-ammoniopropanal in the intracellular. primary-amine oxidase (EC 1.4.3.21, 1.4.3.22, 1.4.3.6), encoded by S23_36690 or S23_45520. KEGG R03139.